One subsystem of Haecon_GEMv07 (haecon-GEM), a genome-scale metabolic model of Haemonchus contortus: 12 reactions.

1. Binding of Betaglucans with Glycocholate
   glycocholate + Beta-Glucans => Beta Glucan-Glycocholate Complex  (extracellular)
   Evidence: PMID 19119839, 19337540, 17251929

2. Binding of Betaglucans with Taurocholate
   taurocholate + Beta-Glucans => Beta Glucan-Taurocholic Acid Complex  (extracellular)
   Evidence: PMID 19119839, 19337540, 17251929

3. Binding of Betaglucans with Taurodeoxycholate
   Beta-Glucans + taurodeoxycholate => Beta Glucan-Taurodeoxycholic Acid Complex  (extracellular)
   Evidence: PMID 19119839, 19337540, 17251929

4. Binding of Guar Gums with Deoxyxholic Acid
   3alpha,12alpha-dihydroxy-5beta-cholanate + Gums => Guar Gum-Deoxyxholic Acid Complex  (extracellular)
   Evidence: PMID 21611850, 7825524

5. Binding of Guar Gums with Glycocholate
   glycocholate + Gums => Guar Gum-Glycocholate Complex  (extracellular)
   Evidence: PMID 21611850, 7825524

6. Binding of Guar Gums with Taurocholate
   taurocholate + Gums => Guar Gum-Taurocholic Acid Complex  (extracellular)
   Evidence: PMID 21611850, 7825524

7. Binding of Pectins with Deoxycholic Acid
   H+ + 3alpha,12alpha-dihydroxy-5beta-cholanate + Pectin => Pectin-Deoxycholic Acid Complex  (extracellular)
   Evidence: PMID 16925468, 12537466, 9808647

8. Binding of Pectins with Glycocholate
   glycocholate + H+ + Pectin => Pectin-Glycocholate Complex  (extracellular)
   Evidence: PMID 16925468, 12537466, 9808647

9. Binding of Pectins with Taurocholate
   H+ + taurocholate + Pectin => Pectin-Taurocholic Acid Complex  (extracellular)
   Evidence: PMID 16925468, 12537466, 9808647

10. Binding of Psyllium with Glycocholate
   glycocholate + Psyllium => Psillium-Glycocholic Acid Complex  (extracellular)

11. Binding of Psyllium with Taurocholate
   taurocholate + Psyllium => Psyllium-Taurocholic Acid Complex  (extracellular)

12. Binding of Psyllium with Taurodeoxycholate
   taurodeoxycholate + Psyllium => Psyllium-Taurodeoxycholic Acid Complex  (extracellular)

Subsystem: Dietary fiber binding